Organism: Homo sapiens
Evidence: text mining, prediction, high-throughput screens or automatic expansion of pathway diagrams; not curated as such by hand

Text-mined or predicted regulation:
1. Transcription factors without a cited paper, each regulates transcription of [this gene product]: CTCF, E2F1, FOXA1, GATA2, GATA3, HNF4A, PRDM14, TAL1 [PAZAR, DoRothEA confidence D]

Target: CCER1
Identifier: Q8TC90
Protein name: Coiled-coil domain-containing glutamate-rich protein 1